MapMan bin: Cytoskeleton organisation > plastid movement > accessory motility factor (KAC)
Species: Lotus japonicus
Database: MapMan bin assignment (MapMan store resource 543)
Identifier: 20.5.2
Parent bin: Cytoskeleton organisation > plastid movement

Genes assigned to this bin (1):
- lotjagi4g1v0160200
